Organism: Quercus suber
Source: CorkoakCyc enzyme list, placed on PMN pathways by enzyme name (computationally predicted pathway/genome database)

Reaction steps:
1. chorismate => prephenate (EC 5.4.99.5)
   enzyme: chorismate mutase, encoded by LOC112024400, LOC112009090, LOC111995230, LOC112011609, LOC112011610, LOC112011611, LOC112011613, LOC112011622, LOC112011758, LOC112033219, LOC112012281, LOC112001298, LOC112015752
2. prephenate + L-aspartate <=> L-arogenate + oxaloacetate (EC 2.6.1.78)
   no enzyme is linked to this step in the database
3. prephenate + L-glutamate <=> L-arogenate + 2-oxoglutarate (EC 2.6.1.79)
   no enzyme is linked to this step in the database
   follows step 1
4. L-arogenate + NAD+ => L-tyrosine + CO2 + NADH (EC 1.3.1.43)
   enzyme: arogenate dehydrogenase, encoded by LOC112008752, LOC112027884, LOC112027906
   follows step 2

Genes (16): LOC112024400, LOC112009090, LOC111995230, LOC112011609, LOC112011610, LOC112011611, LOC112011613, LOC112011622, LOC112011758, LOC112033219, LOC112012281, LOC112001298, LOC112015752, LOC112008752, LOC112027884, LOC112027906

This is the pathway L-tyrosine biosynthesis III

Identifier: PWY-6120
Pathway class: L-tyrosine Biosynthesis
Expected taxonomic range: Embryophyta; Fungi; Bacteria
References: PMID 12354106, 4206476, 4379953, 15171683, 2590341

Summary (from the reference record of this pathway):
General Background The three aromatic amino acids, L-tryptophan, L-tyrosine, and L-phenylalanine, derived from the common precursor chorismate, are constituents of proteins, and precursors of many plant secondary metabolites. Two steps are required for conversion of prephenate to L-tyrosine: a dehydrogenation/decarboxylation and a transamination. Two possible routes for this conversion are known. In the route described in tyrosine biosynthesis I the decarboxylation occurs first, resulting in the intermediate 4-hydroxyphenylpyruvate, followed by a transamination to L-tyrosine. In the second route, described here, transamination occurs first, resulting in formation of L-arogenate, which is subsequently decarboxylated to L-tyrosine. While the first route has been confirmed in many microorganisms, including E.coli and yeast, some other bacteria, including cyanobacteria, as well as many plants, employ the arogenate route [PMID 4206476, 3298985]. The two routes have been reported to co-exist in many microorganisms. In addition, the 4-hydroxyphenylpyruvate route cannot be completely ruled out for plants based on these facts: 1) early studies detected prephenate dehydrogenase activity in mung bean shoots [PMID 4379953]. 2) the Arabidopsis arogenate dehydrogenase TyrAAT2 presents a weak prephenate dehydrogenase activity [PMID 12354106], even though the high Km for prephenate and low specific activity of prephenate dehydrogenase reaction indicates the reaction is unlikely physiologically significant. Two types of arogenate dehydrogenase are known, that utilze either NADP+ or NAD+. These two types are described by the pathways tyrosine biosynthesis II and tyrosine biosynthesis III, respectively. About This Pathway The two key reactions in this pathway are catalyzed by the enzymes prephenate aminotransferase and arogenate dehydrogenase, respectively. Arogenate is the branch-point and the immediate precursor for the synthesis of both tyrosine and phenylalanine. Arogenate dehydrogenase is the key enzyme channeling arogenate towards tyrosine synthesis. Its activity is strongly feedback inhibited by tyrosine. The Arabidopsis arogenate dehydrogenase [PMID 12354106], as well as the enzyme from the cyanobacterium Synechocystis sp. PCC 6803 [PMID 15171683], are strictly NADP-dependent (see tyrosine biosynthesis II). The enzymes from maize and the actinobacterium Actinoplanes missouriensis [PMID 2590341] are strictly NAD-dependent.
